L-lysine biosynthesis via DAP pathway in Candidatus Pantoea carbekii

Class: Amino-acid biosynthesis. Proteins placed by automatic annotation (unreviewed entries).

Sub-pathway: (S)-tetrahydrodipicolinate from L-aspartate
Step 1 of 4: aspartate kinase (EC 2.7.2.4). Genes: lysC (HHS_01210, U3U1U2)
  L-aspartate + ATP = 4-phospho-L-aspartate + ADP [RHEA:23776]
Step 1 of 4: aspartate kinase (EC 2.7.2.4); homoserine dehydrogenase (EC 1.1.1.3). Genes: thrA (HHS_05110, U3U2V5)
  L-aspartate + ATP = 4-phospho-L-aspartate + ADP [RHEA:23776]
  L-homoserine + NAD(+) = L-aspartate 4-semialdehyde + NADH + H(+) [RHEA:15757]
  L-homoserine + NADP(+) = L-aspartate 4-semialdehyde + NADPH + H(+) [RHEA:15761]
Step 2 of 4: aspartate-semialdehyde dehydrogenase (EC 1.2.1.11). Genes: asd (HHS_01230, U3U8W2)
  L-aspartate 4-semialdehyde + phosphate + NADP(+) = 4-phospho-L-aspartate + NADPH + H(+) [RHEA:24284]
Step 3 of 4: 4-hydroxy-tetrahydrodipicolinate synthase (EC 4.3.3.7). Genes: dapA (HHS_03960, U3U2K9)
  L-aspartate 4-semialdehyde + pyruvate = (2S,4S)-4-hydroxy-2,3,4,5-tetrahydrodipicolinate + H2O + H(+) [RHEA:34171]
Step 4 of 4: 4-hydroxy-tetrahydrodipicolinate reductase (EC 1.17.1.8). Genes: dapB (HHS_04990, U3U805)
  (S)-2,3,4,5-tetrahydrodipicolinate + NAD(+) + H2O = (2S,4S)-4-hydroxy-2,3,4,5-tetrahydrodipicolinate + NADH + H(+) [RHEA:35323]
  (S)-2,3,4,5-tetrahydrodipicolinate + NADP(+) + H2O = (2S,4S)-4-hydroxy-2,3,4,5-tetrahydrodipicolinate + NADPH + H(+) [RHEA:35331]

Sub-pathway: LL-2,6-diaminopimelate from (S)-tetrahydrodipicolinate (succinylase route)
Step 1 of 3: 2,3,4,5-tetrahydropyridine-2,6-dicarboxylate N-succinyltransferase (EC 2.3.1.117). Genes: dapD (HHS_04520, U3U7M8)
  (S)-2,3,4,5-tetrahydrodipicolinate + succinyl-CoA + H2O = (S)-2-succinylamino-6-oxoheptanedioate + CoA [RHEA:17325]
Step 3 of 3: succinyl-diaminopimelate desuccinylase (EC 3.5.1.18). Genes: dapE (HHS_03940, U3U7T5)
  N-succinyl-(2S,6S)-2,6-diaminopimelate + H2O = (2S,6S)-2,6-diaminopimelate + succinate [RHEA:22608]

Sub-pathway: DL-2,6-diaminopimelate from LL-2,6-diaminopimelate
Step 1 of 1: diaminopimelate epimerase (EC 5.1.1.7). Genes: dapF (HHS_00110, U3U1I3)
  (2S,6S)-2,6-diaminopimelate = meso-2,6-diaminopimelate [RHEA:15393]

Sub-pathway: L-lysine from DL-2,6-diaminopimelate
Step 1 of 1: diaminopimelate decarboxylase (EC 4.1.1.20). Genes: lysA (HHS_01480, U3U8X7)
  meso-2,6-diaminopimelate + H(+) = L-lysine + CO2 [RHEA:15101]
